L-methionine biosynthesis via salvage pathway in Vicugna pacos

Class: Amino-acid biosynthesis. Proteins placed by automatic annotation (unreviewed entries).

Sub-pathway: L-methionine from S-methyl-5-thio-alpha-D-ribose 1-phosphate
Step 1 of 6: S-methyl-5-thioribose-1-phosphate isomerase (EC 5.3.1.23). Genes: MRI1 (A0A6I9I8K2)
  5-(methylsulfanyl)-alpha-D-ribose 1-phosphate = 5-(methylsulfanyl)-D-ribulose 1-phosphate [RHEA:19989]
Step 2 of 6: methylthioribulose 1-phosphate dehydratase (EC 4.2.1.109). Genes: APIP (A0A6I9HWZ6)
  5-(methylsulfanyl)-D-ribulose 1-phosphate = 5-methylsulfanyl-2,3-dioxopentyl phosphate + H2O [RHEA:15549]
Step 3 of 6: acireductone synthase (EC 3.1.3.77). Genes: ENOPH1 (A0A6I9HZC2)
  5-methylsulfanyl-2,3-dioxopentyl phosphate + H2O = 1,2-dihydroxy-5-(methylsulfanyl)pent-1-en-3-one + phosphate [RHEA:21700]
